MapMan bin: Cell division > mitochondrion/peroxisome binary fission > peroxisome fission
Species: Solanum lycopersicum
Database: MapMan bin assignment (MapMan store resource 539)
Identifier: 13.6.6
Parent bin: Cell division > mitochondrion/peroxisome binary fission
Child terms with annotated genes: Cell division > mitochondrion/peroxisome binary fission > peroxisome fission > peroxisomal fission factor (PEX11) (4); Cell division > mitochondrion/peroxisome binary fission > peroxisome fission > PEX11-repression factor (FHA3) (1)

Cell division > mitochondrion/peroxisome binary fission > peroxisome fission > peroxisomal fission factor (PEX11) (4):
- LOC101251282 (peroxisomal membrane protein 11A)
- LOC101259820 (peroxisomal membrane protein 11B)
- LOC101261748 (peroxisomal membrane protein 11D)
- LOC543655 (uncharacterized LOC543655)

Cell division > mitochondrion/peroxisome binary fission > peroxisome fission > PEX11-repression factor (FHA3) (1):
Solyc08g078470
